Lipopolysaccharide biosynthesis in Pedobacter puniceus

Class: Bacterial outer membrane biogenesis. Proteins placed by automatic annotation (unreviewed entries).

Member: 3-deoxy-8-phosphooctulonate synthase (EC 2.5.1.55). Genes: kdsA (GJJ64_04550, A0A7K0FM10)
  D-arabinose 5-phosphate + phosphoenolpyruvate + H2O = 3-deoxy-alpha-D-manno-2-octulosonate-8-phosphate + phosphate [RHEA:14053]
